Organism: Nocardia terrae. Proteins placed by automatic annotation (unreviewed entries).

Sub-pathway: dimethylallyl diphosphate from (2E)-4-hydroxy-3-methylbutenyl diphosphate
Step 1 of 1: 4-hydroxy-3-methylbut-2-enyl diphosphate reductase (EC 1.17.7.4). Genes: ispH (GPX89_31815, A0A7K1V5Q1)
  dimethylallyl diphosphate + 2 oxidized [2Fe-2S]-[ferredoxin] + H2O = (2E)-4-hydroxy-3-methylbut-2-enyl diphosphate + 2 reduced [2Fe-2S]-[ferredoxin] + 2 H(+) [RHEA:24825]
  isopentenyl diphosphate + 2 oxidized [2Fe-2S]-[ferredoxin] + H2O = (2E)-4-hydroxy-3-methylbut-2-enyl diphosphate + 2 reduced [2Fe-2S]-[ferredoxin] + 2 H(+) [RHEA:24488]

Sub-pathway: dimethylallyl diphosphate from isopentenyl diphosphate
Step 1 of 1: isopentenyl-diphosphate Delta-isomerase (EC 5.3.3.2). Genes: idi (GPX89_38415, A0A7K1V8Y6)
  isopentenyl diphosphate = dimethylallyl diphosphate [RHEA:23284]

Pathway: dimethylallyl diphosphate biosynthesis (isoprenoid biosynthesis) in Nocardia terrae.
